EMBL GEMs Grimontia indica AK16: Anaplerotic Reactions
Organism: Grimontia indica AK16
7 reactions and 9 genes.
The model file names no subsystems; reactions are grouped by the subsystem or pathway that their identifiers have in BiGG, VMH, KEGG or MetaCyc, so a group may be only a fragment of its pathway.

reaction | equation | compartment | EC | gene rule | PMID
ICL: Isocitrate lyase | Isocitrate => Glyoxylate + Succinate | cytosol | 4.1.3.1 | WP_002536914.1 | -
MALS: Malate synthase | Acetyl-CoA + Glyoxylate + H2O => CoA + H+ + L-Malate | cytosol | 2.3.3.9 | WP_002536913.1 | -
ME1: Malic enzyme (NAD) | L-Malate + NAD+ => CO2 + NADH + Pyruvate | cytosol | 1.1.1.39 | WP_002535254.1 or WP_002539374.1 | -
PPA: Inorganic diphosphatase | H2O + Diphosphate => H+ + 2 Phosphate | cytosol | 3.6.1.1 | WP_002535668.1 or WP_002537581.1 or WP_002540219.1 | -
PPA2: Inorganic triphosphatase | H2O + Inorganic triphosphate => H+ + Phosphate + Diphosphate | cytosol | 3.6.1.25 | WP_002535668.1 or WP_002537581.1 | -
PPC: Phosphoenolpyruvate carboxylase | CO2 + H2O + Phosphoenolpyruvate => H+ + Oxaloacetate + Phosphate | cytosol | 4.1.1.31 | WP_039849433.1 | -
PPCK: Phosphoenolpyruvate carboxykinase | ATP + Oxaloacetate => ADP + CO2 + Phosphoenolpyruvate | cytosol | 4.1.1.49 | WP_002539726.1 | -

Genes: WP_002536914.1, WP_002536913.1, WP_002535254.1, WP_002539374.1, WP_002535668.1, WP_002537581.1, WP_002540219.1, WP_039849433.1, WP_002539726.1